Organism: Bos taurus

Ligands in cell-cell communication lists:
- GPI (Glucose-6-phosphate isomerase): listed by ConnectomeDB2025; inferred from the human pair; PMID 12527360, 16563432

Receptor: AMFR